One subsystem of phaeogem Halopteris paniculata, a genome-scale metabolic model of Halopteris paniculata: 6 reactions and 68 genes.

1. stearoyl-glycerol-3-phosphate O-acyltransferase
   an acyl-CoA + sn-glycerol 3-phosphate => a 2-lysophosphatidate + coenzyme A  (cytosol)
   Genes: (H_paniculata_contig7667_15666_1) or (H_paniculata_contig1096_624_1) or (H_paniculata_contig8552_16526_1) or (H_paniculata_contig3760_9884_1) or (H_paniculata_contig21469_5652_1) or (H_paniculata_contig22860_6106_1) or (H_paniculata_contig34123_9116_1 and H_paniculata_contig36738_9712_1) or (H_paniculata_contig4454_11245_1) or (H_paniculata_contig19288_4866_1 and H_paniculata_contig14177_2535_1) or (H_paniculata_contig4454_11245_1 and H_paniculata_contig14598_2754_1) or (H_paniculata_contig5176_12510_1 and H_paniculata_contig57612_13339_1 and H_paniculata_contig28798_7847_1 and H_paniculata_contig25611_6975_1 and H_paniculata_contig7161_15137_1 and H_paniculata_contig17502_4146_1 and H_paniculata_contig40089_10395_1 and H_paniculata_contig5176_12511_1 and H_paniculata_contig2425_6566_1 and H_paniculata_contig42788_10946_1) or (H_paniculata_contig20124_5184_1) or (H_paniculata_contig32055_8631_1)

2. 1-acyl-sn-glycero-3-phosphate acyltransferase
   an acyl-CoA + a 2-lysophosphatidate => a phosphatidate + coenzyme A  (cytosol)
   Genes: (H_paniculata_contig189_4715_1) or (H_paniculata_contig21252_5571_1) or (H_paniculata_contig48229_11920_1 and H_paniculata_contig9438_17189_1) or (H_paniculata_contig2224_5909_1) or (H_paniculata_contig167_3783_1) or (H_paniculata_contig394_10240_1) or (H_paniculata_contig656_14417_1) or (H_paniculata_contig728_15252_1) or (H_paniculata_contig25712_7005_1) or (H_paniculata_contig836_16374_1) or (H_paniculata_contig45150_11358_1) or (H_paniculata_contig47420_11784_1) or (H_paniculata_contig25133_6838_1) or (H_paniculata_contig9438_17189_1) or (H_paniculata_contig25133_6838_1 and H_paniculata_contig25712_7005_1) or (H_paniculata_contig21252_5571_1 and H_paniculata_contig45150_11358_1 and H_paniculata_contig47420_11784_1) or (H_paniculata_contig61902_13919_1) or (H_paniculata_contig1864_4609_1) or (H_paniculata_contig4797_11873_1) or (H_paniculata_contig48229_11920_1) or (H_paniculata_contig73863_15357_1)

3. 3-sn-phosphatidate phosphohydrolase
   a phosphatidate + H2O => a 1,2-diacyl-sn-glycerol + phosphate  (cytosol)
   Genes: (H_paniculata_contig15232_3084_1) or (H_paniculata_contig5644_13176_1) or (H_paniculata_contig4296_10979_1) or (H_paniculata_contig4104_10577_1) or (H_paniculata_contig175_4143_1) or (H_paniculata_contig665_14528_1) or (H_paniculata_contig7647_15643_1)

4. 1,2-diacylglycerol acyltransferase
   an acyl-CoA + a 1,2-diacyl-sn-glycerol => a triacyl-sn-glycerol + coenzyme A  (cytosol)
   Genes: (H_paniculata_contig8492_16474_1) or (H_paniculata_contig9449_17198_1 and H_paniculata_contig545_12905_1 and H_paniculata_contig14752_2839_1) or (H_paniculata_contig540_12837_1) or (H_paniculata_contig559_13104_1) or (H_paniculata_contig14752_2839_1) or (H_paniculata_contig545_12905_1) or (H_paniculata_contig25038_6816_1 and H_paniculata_contig51646_12492_1 and H_paniculata_contig16845_3834_1 and H_paniculata_contig45007_11327_1 and H_paniculata_contig20675_5370_1) or (H_paniculata_contig13405_2128_1) or (H_paniculata_contig2497_6796_1) or (H_paniculata_contig370_9762_1) or (H_paniculata_contig30455_8252_1) or (H_paniculata_contig9449_17198_1)

5. diacylglycerol kinase (CTP dependent)
   CTP + a 1,2-diacyl-sn-glycerol => CDP + a phosphatidate + H+  (cytosol)
   Genes: H_paniculata_contig302_8189_1

6. RXN-1641
   a phosphatidylcholine + a 1,2-diacyl-sn-glycerol => a triacyl-sn-glycerol + a 2-lysophosphatidylcholine  (cytosol)
   Genes: (H_paniculata_contig6816_14733_1) or (H_paniculata_contig350_9317_1) or (H_paniculata_contig2888_7873_1)

Genes: H_paniculata_contig8492_16474_1, H_paniculata_contig9449_17198_1, H_paniculata_contig545_12905_1, H_paniculata_contig14752_2839_1, H_paniculata_contig540_12837_1, H_paniculata_contig559_13104_1, H_paniculata_contig25038_6816_1, H_paniculata_contig51646_12492_1, H_paniculata_contig16845_3834_1, H_paniculata_contig45007_11327_1, H_paniculata_contig20675_5370_1, H_paniculata_contig13405_2128_1, H_paniculata_contig2497_6796_1, H_paniculata_contig370_9762_1, H_paniculata_contig30455_8252_1, H_paniculata_contig15232_3084_1, H_paniculata_contig5644_13176_1, H_paniculata_contig4296_10979_1, H_paniculata_contig4104_10577_1, H_paniculata_contig175_4143_1, H_paniculata_contig665_14528_1, H_paniculata_contig7647_15643_1, H_paniculata_contig302_8189_1, H_paniculata_contig7667_15666_1, H_paniculata_contig1096_624_1, H_paniculata_contig8552_16526_1, H_paniculata_contig3760_9884_1, H_paniculata_contig21469_5652_1, H_paniculata_contig22860_6106_1, H_paniculata_contig34123_9116_1, H_paniculata_contig36738_9712_1, H_paniculata_contig4454_11245_1, H_paniculata_contig19288_4866_1, H_paniculata_contig14177_2535_1, H_paniculata_contig14598_2754_1, H_paniculata_contig5176_12510_1, H_paniculata_contig57612_13339_1, H_paniculata_contig28798_7847_1, H_paniculata_contig25611_6975_1, H_paniculata_contig7161_15137_1, H_paniculata_contig17502_4146_1, H_paniculata_contig40089_10395_1, H_paniculata_contig5176_12511_1, H_paniculata_contig2425_6566_1, H_paniculata_contig42788_10946_1, H_paniculata_contig20124_5184_1, H_paniculata_contig32055_8631_1, H_paniculata_contig189_4715_1, H_paniculata_contig21252_5571_1, H_paniculata_contig48229_11920_1, H_paniculata_contig9438_17189_1, H_paniculata_contig2224_5909_1, H_paniculata_contig167_3783_1, H_paniculata_contig394_10240_1, H_paniculata_contig656_14417_1, H_paniculata_contig728_15252_1, H_paniculata_contig25712_7005_1, H_paniculata_contig836_16374_1, H_paniculata_contig45150_11358_1, H_paniculata_contig47420_11784_1, H_paniculata_contig25133_6838_1, H_paniculata_contig61902_13919_1, H_paniculata_contig1864_4609_1, H_paniculata_contig4797_11873_1, H_paniculata_contig73863_15357_1, H_paniculata_contig6816_14733_1, H_paniculata_contig350_9317_1, H_paniculata_contig2888_7873_1

Subsystem: diacylglycerol and triacylglycerol biosynthesis